EMBL GEMs Mycobacterium palustre DSM 44572: Membrane Lipid Metabolism
Organism: Mycobacterium palustre DSM 44572
42 reactions and 39 genes.
The model file names no subsystems; reactions are grouped by the subsystem or pathway that their identifiers have in BiGG, VMH, KEGG or MetaCyc, so a group may be only a fragment of its pathway.

- 3-Oxooctadecanoyl-CoA + CoA ⇌ Acetyl-CoA + Palmitoyl-CoA (n-C16:0CoA) in the cytosol. Acetyl-CoA acyltransferase (hexadecanoyl-CoA), (r), encoded by WP_085076609.1 or WP_085077071.1 or WP_085078305.1 or WP_085078704.1 or WP_085078742.1 or WP_085078882.1 or WP_085080146.1.
- 2 Acetyl-CoA ⇌ Acetoacetyl-CoA + CoA in the cytosol. Acetyl-CoA C-acetyltransferase (EC 2.3.1.9), encoded by WP_085076609.1 or WP_085077071.1 or WP_085078305.1 or WP_085078704.1 or WP_085078742.1 or WP_085078882.1 or WP_085079124.1 or WP_085079524.1 or WP_085079832.1 or WP_085080146.1 or WP_085081214.1.
- Acetoacetyl-CoA + CoA → 2 Acetyl-CoA in the cytosol. 3-ketoacyl-CoA thiolase (EC 2.3.1.9), encoded by WP_085076151.1 or WP_085076609.1 or WP_085078305.1 or WP_085078882.1 or WP_085080146.1.
- Acetyl-CoA + Butanoyl-CoA ⇌ 3-Oxohexanoyl-CoA + CoA in the cytosol. Acetyl-CoA C-acyltransferase (butanoyl-CoA) (r) (EC 2.3.1.9), encoded by WP_085076609.1 or WP_085077071.1 or WP_085078305.1 or WP_085078704.1 or WP_085078742.1 or WP_085078882.1 or WP_085079124.1 or WP_085080146.1.
- Acetyl-CoA + Hexanoyl-CoA (n-C6:0CoA) ⇌ 3-Oxooctanoyl-CoA + CoA in the cytosol. Acetyl-CoA C-acyltransferase (hexanoyl-CoA) (r) (EC 2.3.1.9), encoded by WP_085076609.1 or WP_085077071.1 or WP_085078305.1 or WP_085078704.1 or WP_085078742.1 or WP_085078882.1 or WP_085080146.1.
- Acetyl-CoA + Octanoyl-CoA (n-C8:0CoA) ⇌ 3-Oxodecanoyl-CoA + CoA in the cytosol. Acetyl-CoA C-acyltransferase (octanoyl-CoA) (r) (EC 2.3.1.9), encoded by WP_085076609.1 or WP_085077071.1 or WP_085078305.1 or WP_085078704.1 or WP_085078742.1 or WP_085078882.1 or WP_085080146.1.
- Acetyl-CoA + Dodecanoyl-CoA (n-C12:0CoA) ⇌ 3-Oxotetradecanoyl-CoA + CoA in the cytosol. Acetyl-CoA C-acyltransferase (dodecanoyl-CoA) (r) (EC 2.3.1.9), encoded by WP_085076609.1 or WP_085077071.1 or WP_085078305.1 or WP_085078704.1 or WP_085078742.1 or WP_085078882.1 or WP_085080146.1.
- Acetyl-CoA + Tetradecanoyl-CoA (n-C14:0CoA) ⇌ 3-Oxohexadecanoyl-CoA + CoA in the cytosol. Acetyl-CoA C-acyltransferase (tetradecanoyl-CoA) (r) (EC 2.3.1.9), encoded by WP_085076609.1 or WP_085077071.1 or WP_085078305.1 or WP_085078704.1 or WP_085078742.1 or WP_085078882.1 or WP_085080146.1.
- Acetyl-CoA + ATP + Bicarbonate → ADP + H+ + Malonyl-CoA + Phosphate in the cytosol. Acetyl-CoA carboxylase (EC 6.4.1.2), encoded by (WP_066867974.1 and WP_085079056.1) or (WP_085078637.1 and WP_085080231.1) or (WP_085080231.1 and WP_085080233.1).
- Acyl carrier protein + Malonyl-CoA ⇌ CoA + Malonyl-[acyl-carrier protein] in the cytosol. Malonyl-CoA-ACP transacylase (EC 2.3.1.86), encoded by WP_085077445.1 or WP_085081078.1.
- Acetoacetyl-ACP + 20 H+ + 6 Malonyl-[acyl-carrier protein] + 14 NADPH → 6 Acyl carrier protein + 6 CO2 + 7 H2O + 14 NADP+ + Palmitoyl-ACP (n-C16:0ACP) in the cytosol. Fatty acid biosynthesis (n-C16:0), no gene assigned.
- Acyl carrier protein + Acetyl-CoA ⇌ Acetyl-ACP + CoA in the cytosol. Acetyl-CoA ACP transacylase (EC 2.3.1.86), encoded by WP_085080836.1.
- Acetyl-ACP + H+ + Malonyl-[acyl-carrier protein] → Acyl carrier protein + Acetoacetyl-ACP + CO2 in the cytosol. Beta-ketoacyl-ACP synthase (EC 2.3.1.86), encoded by WP_085079280.1.
- Acetyl-CoA + H+ + Malonyl-[acyl-carrier protein] → Acetoacetyl-ACP + CO2 + CoA in the cytosol. Beta-ketoacyl-ACP synthase (2) (EC 2.3.1.180), encoded by WP_085080836.1.
- FAD + Palmitoyl-CoA (n-C16:0CoA) ⇌ FADH2 + Trans-Hexadec-2-enoyl-CoA in the cytosol. Acyl-CoA dehydrogenase (hexadecanoyl-CoA) (EC 1.3.99.3), encoded by WP_085077070.1 or WP_085078306.1 or WP_085079057.1 or WP_085079877.1 or WP_085079891.1 or WP_085080737.1 or WP_085081309.1.
- Hexadecenoyl-CoA (n-C16:1CoA) ⇌ Trans-Hexadec-2-enoyl-CoA in the cytosol. 3-cis-2-trans-enoyl-CoA isomerase (EC 5.3.3.8), encoded by WP_085077058.1 or WP_085078260.1 or WP_085078525.1 or WP_085078695.1 or WP_085078737.1 or WP_085079084.1 or WP_085079883.1.
- (S)-3-Hydroxyhexadecanoyl-CoA ⇌ H2O + Trans-Hexadec-2-enoyl-CoA in the cytosol. 3-hydroxyacyl-CoA dehydratase (3-hydroxyhexadecanoyl-CoA) (EC 4.2.1.74), encoded by WP_085076612.1 or WP_085077058.1 or WP_085078260.1 or WP_085078525.1 or WP_085078695.1 or WP_085078737.1 or WP_085078738.1 or WP_085079084.1 or WP_085079883.1 or WP_085081316.1.
- Butanoyl-CoA + FAD ⇌ Crotonoyl-CoA + FADH2 in the cytosol. Acyl-CoA dehydrogenase (butanoyl-CoA) (EC 1.3.99.3), encoded by WP_085077070.1 or WP_085078306.1 or WP_085079057.1 or WP_085079877.1 or WP_085079891.1 or WP_085080737.1 or WP_085081309.1.
- (S)-3-Hydroxybutanoyl-CoA ⇌ Crotonoyl-CoA + H2O in the cytosol. 3-hydroxyacyl-CoA dehydratase (3-hydroxybutanoyl-CoA) (EC 4.2.1.55), encoded by WP_085076612.1 or WP_085077058.1 or WP_085078260.1 or WP_085078525.1 or WP_085078695.1 or WP_085078737.1 or WP_085078738.1 or WP_085079084.1 or WP_085079883.1.
- FAD + Hexanoyl-CoA (n-C6:0CoA) ⇌ FADH2 + Trans-Hex-2-enoyl-CoA in the cytosol. Acyl-CoA dehydrogenase (hexanoyl-CoA) (EC 1.3.99.3), encoded by WP_085077070.1 or WP_085078306.1 or WP_085079057.1 or WP_085079877.1 or WP_085079891.1 or WP_085080737.1 or WP_085081309.1.
- (S)-3-Hydroxyhexanoyl-CoA ⇌ H2O + Trans-Hex-2-enoyl-CoA in the cytosol. 3-hydroxyacyl-CoA dehydratase (3-hydroxyhexanoyl-CoA) (EC 4.2.1.74), encoded by WP_085076612.1 or WP_085077058.1 or WP_085078260.1 or WP_085078525.1 or WP_085078695.1 or WP_085078737.1 or WP_085078738.1 or WP_085079084.1 or WP_085079883.1 or WP_085081316.1.
- FAD + Octanoyl-CoA (n-C8:0CoA) ⇌ FADH2 + Trans-Oct-2-enoyl-CoA in the cytosol. Acyl-CoA dehydrogenase (octanoyl-CoA) (EC 1.3.99.3), encoded by WP_085077070.1 or WP_085078306.1 or WP_085079057.1 or WP_085079877.1 or WP_085079891.1 or WP_085080737.1 or WP_085081309.1.
- (S)-3-Hydroxyoctanoyl-CoA ⇌ H2O + Trans-Oct-2-enoyl-CoA in the cytosol. 3-hydroxyacyl-CoA dehydratase (3-hydroxyoctanoyl-CoA) (EC 4.2.1.74), encoded by WP_085076612.1 or WP_085077058.1 or WP_085078260.1 or WP_085078525.1 or WP_085078695.1 or WP_085078737.1 or WP_085078738.1 or WP_085079084.1 or WP_085079883.1 or WP_085081316.1.
- Dodecanoyl-CoA (n-C12:0CoA) + FAD → Trans-Dodec-2-enoyl-CoA + FADH2 in the cytosol. Acyl-CoA dehydrogenase (dodecanoyl-CoA) (EC 1.3.99.3), encoded by WP_085077070.1 or WP_085078306.1 or WP_085079057.1 or WP_085079877.1 or WP_085079891.1 or WP_085080737.1 or WP_085081309.1.
- (S)-3-Hydroxydodecanoyl-CoA ⇌ Trans-Dodec-2-enoyl-CoA + H2O in the cytosol. 3-hydroxyacyl-CoA dehydratase (3-hydroxydodecanoyl-CoA) (EC 4.2.1.74), encoded by WP_085076612.1 or WP_085077058.1 or WP_085078260.1 or WP_085078525.1 or WP_085078695.1 or WP_085078737.1 or WP_085079084.1 or WP_085079883.1.
- FAD + Tetradecanoyl-CoA (n-C14:0CoA) ⇌ FADH2 + Trans-Tetradec-2-enoyl-CoA in the cytosol. Acyl-CoA dehydrogenase (tetradecanoyl-CoA) (EC 1.3.99.3), encoded by WP_085077070.1 or WP_085078306.1 or WP_085079057.1 or WP_085079877.1 or WP_085079891.1 or WP_085080737.1 or WP_085081309.1.
- Tetradecenoyl-CoA (n-C14:1CoA) ⇌ Trans-Tetradec-2-enoyl-CoA in the cytosol. 3-cis-2-trans-enoyl-CoA isomerase (EC 5.3.3.8), encoded by WP_085077058.1 or WP_085078260.1 or WP_085078525.1 or WP_085078695.1 or WP_085078737.1 or WP_085079084.1 or WP_085079883.1.
- (S)-3-Hydroxytetradecanoyl-CoA ⇌ H2O + Trans-Tetradec-2-enoyl-CoA in the cytosol. 3-hydroxyacyl-CoA dehydratase (3-hydroxytetradecanoyl-CoA) (EC 4.2.1.74), encoded by WP_085076612.1 or WP_085077058.1 or WP_085078260.1 or WP_085078525.1 or WP_085078695.1 or WP_085078737.1 or WP_085078738.1 or WP_085079084.1 or WP_085079883.1 or WP_085081316.1.
- FAD + Stearoyl-CoA (n-C18:0CoA) ⇌ FADH2 + Trans-Octadec-2-enoyl-CoA in the cytosol. Acyl-CoA dehydrogenase (octadecanoyl-CoA), encoded by WP_085077070.1 or WP_085078306.1 or WP_085079057.1 or WP_085079877.1 or WP_085079891.1 or WP_085080737.1 or WP_085081309.1.
- Octadecenoyl-CoA (n-C18:1CoA) ⇌ Trans-Octadec-2-enoyl-CoA in the cytosol. 3-cis-2-trans-enoyl-CoA isomerase (EC 5.3.3.8), encoded by WP_085077058.1 or WP_085078260.1 or WP_085078525.1 or WP_085078695.1 or WP_085078737.1 or WP_085079084.1 or WP_085079883.1.
- (S)-3-Hydroxyoctadecanoyl-CoA ⇌ H2O + Trans-Octadec-2-enoyl-CoA in the cytosol. 3-hydroxyacyl-CoA dehydratase (3-hydroxyoctadecanoyl-CoA) (EC 4.2.1.134), encoded by WP_085077058.1 or WP_085078260.1 or WP_085078525.1 or WP_085078695.1 or WP_085078737.1 or WP_085079084.1 or WP_085079883.1.
- (S)-3-Hydroxydecanoyl-CoA ⇌ Trans-Dec-2-enoyl-CoA + H2O in the cytosol. 3-hydroxyacyl-CoA dehydratase (3-hydroxydecanoyl-CoA) (EC 4.2.1.74), encoded by WP_085076612.1 or WP_085077058.1 or WP_085078260.1 or WP_085078525.1 or WP_085078695.1 or WP_085078737.1 or WP_085078738.1 or WP_085079084.1 or WP_085079883.1 or WP_085081316.1.
- Decanoyl-CoA (n-C10:0CoA) + FAD ⇌ Trans-Dec-2-enoyl-CoA + FADH2 in the cytosol. Acyl-CoA dehydrogenase (decanoyl-CoA) (EC 1.3.99.3), encoded by WP_085077070.1 or WP_085078306.1 or WP_085079057.1 or WP_085079877.1 or WP_085079891.1 or WP_085080737.1 or WP_085081309.1.
- (S)-3-Hydroxybutanoyl-CoA + NAD+ → Acetoacetyl-CoA + H+ + NADH in the cytosol. 3-hydroxyacyl-CoA dehydrogenase (acetoacetyl-CoA) (EC 1.1.1.35), encoded by WP_085078896.1.
- (S)-3-Hydroxyhexanoyl-CoA + NAD+ → 3-Oxohexanoyl-CoA + H+ + NADH in the cytosol. 3-hydroxyacyl-CoA dehydrogenase (3-oxohexanoyl-CoA) (EC 1.1.1.35), encoded by WP_085078896.1.
- (S)-3-Hydroxyoctanoyl-CoA + NAD+ → 3-Oxooctanoyl-CoA + H+ + NADH in the cytosol. 3-hydroxyacyl-CoA dehydrogenase (3-oxooctanoyl-CoA) (EC 1.1.1.35), encoded by WP_085078896.1.
- (S)-3-Hydroxydecanoyl-CoA + NAD+ → 3-Oxodecanoyl-CoA + H+ + NADH in the cytosol. 3-hydroxyacyl-CoA dehydrogenase (3-oxodecanoyl-CoA) (EC 1.1.1.35), encoded by WP_085078896.1.
- (S)-3-Hydroxydodecanoyl-CoA + NAD+ → 3-Oxododecanoyl-CoA + H+ + NADH in the cytosol. 3-hydroxyacyl-CoA dehydrogenase (3-oxododecanoyl-CoA) (EC 1.1.1.35), encoded by WP_085078896.1.
- 3-Oxododecanoyl-CoA + CoA → Acetyl-CoA + Decanoyl-CoA (n-C10:0CoA) in the cytosol. Acetyl-CoA C-acyltransferase (decanoyl-CoA) (r) (EC 2.3.1.9), encoded by WP_085076609.1 or WP_085077071.1 or WP_085078305.1 or WP_085078704.1 or WP_085078742.1 or WP_085078882.1 or WP_085080146.1.
- (S)-3-Hydroxytetradecanoyl-CoA + NAD+ → 3-Oxotetradecanoyl-CoA + H+ + NADH in the cytosol. 3-hydroxyacyl-CoA dehydrogenase (3-oxotetradecanoyl-CoA) (EC 1.1.1.35), encoded by WP_085078896.1.
- (S)-3-Hydroxyhexadecanoyl-CoA + NAD+ → 3-Oxohexadecanoyl-CoA + H+ + NADH in the cytosol. 3-hydroxyacyl-CoA dehydrogenase (3-oxohexadecanoyl-CoA) (EC 1.1.1.35), encoded by WP_085078896.1.
- 3-Oxooctadecanoyl-CoA + H+ + NADH ⇌ (S)-3-Hydroxyoctadecanoyl-CoA + NAD+ in the cytosol. 3-hydroxyacyl-CoA dehydrogenase (3-oxooctadecanoyl-CoA), peroxisomal (EC 1.1.1.35), no gene assigned.

Genes: WP_085076609.1, WP_085077071.1, WP_085078305.1, WP_085078704.1, WP_085078742.1, WP_085078882.1, WP_085079124.1, WP_085079524.1, WP_085079832.1, WP_085080146.1, WP_085081214.1, WP_066867974.1, WP_085079056.1, WP_085078637.1, WP_085080231.1, WP_085080233.1, WP_085077070.1, WP_085078306.1, WP_085079057.1, WP_085079877.1, WP_085079891.1, WP_085080737.1, WP_085081309.1, WP_085080836.1, WP_085077058.1, WP_085078260.1, WP_085078525.1, WP_085078695.1, WP_085078737.1, WP_085079084.1, WP_085079883.1, WP_085076612.1, WP_085078738.1, WP_085081316.1, WP_085078896.1, WP_085079280.1, WP_085076151.1, WP_085077445.1, WP_085081078.1